A KEGG organism pathway
Organism: Microbacterium aurantiacum (Prokaryotes > Bacteria > Actinomycetota > Microbacterium)
Derived from the reference map by orthology, which does not show that the pathway is active here.
Only part of this genome's gene assignments is listed here.

[Reactions]
- trans-Cinnamate => cis-3-(3-Carboxyethenyl)-3,5-cyclohexadiene-1,2-diol. trans-Cinnamate + Oxygen + NADH + H+ <=> cis-3-(3-Carboxyethenyl)-3,5-cyclohexadiene-1,2-diol + NAD+ (R06783, EC 1.14.12.19). Catalysed by 3-phenylpropionate/trans-cinnamate dioxygenase ferredoxin reductase component: A8L33_08945.
- 2-(1,2-Epoxy-1,2-dihydrophenyl)acetyl-CoA <=> 2-Oxepin-2(3H)-ylideneacetyl-CoA (R09837, EC 5.3.3.18). Catalysed by 2-(1,2-epoxy-1,2-dihydrophenyl)acetyl-CoA isomerase: A8L33_02260.
- 3-Oxo-5,6-dehydrosuberyl-CoA => 5-Carboxy-2-pentenoyl-CoA. 3-Oxo-5,6-dehydrosuberyl-CoA + CoA <=> 5-Carboxy-2-pentenoyl-CoA + Acetyl-CoA (R09839, EC 2.3.1.223). Catalysed by 2-(1,2-epoxy-1,2-dihydrophenyl)acetyl-CoA isomerase: A8L33_02260.
- 5-Carboxy-2-pentenoyl-CoA => (3S)-3-Hydroxyadipyl-CoA. 5-Carboxy-2-pentenoyl-CoA + H2O <=> (3S)-3-Hydroxyadipyl-CoA (R06942, EC 4.2.1.17). Catalysed by enoyl-CoA hydratase: A8L33_02120.
- Phenylpropanoate => cis-3-(Carboxy-ethyl)-3,5-cyclo-hexadiene-1,2-diol. Phenylpropanoate + Oxygen + NADH + H+ <=> cis-3-(Carboxy-ethyl)-3,5-cyclo-hexadiene-1,2-diol + NAD+ (R06782, EC 1.14.12.19). Catalysed by 3-phenylpropionate/trans-cinnamate dioxygenase ferredoxin reductase component: A8L33_08945.
- Phenylpyruvate <=> L-Phenylalanine. L-Phenylalanine + 2-Oxoglutarate <=> Phenylpyruvate + L-Glutamate (R00694, EC 2.6.1.1, 2.6.1.9). Catalysed by aspartate aminotransferase: A8L33_00245; histidinol-phosphate aminotransferase: A8L33_03070, A8L33_08585.
- 2-Phenylacetamide => Phenylacetic acid. 2-Phenylacetamide + H2O <=> Phenylacetic acid + Ammonia (R02540, EC 3.5.1.4). Catalysed by amidase: A8L33_00285, A8L33_04300.
- L-Phenylalanine => 2-Phenylacetamide. L-Phenylalanine + Oxygen <=> 2-Phenylacetamide + CO2 (R00698, EC 1.11.1.21). Catalysed by catalase-peroxidase: A8L33_07550.

Name of this pathway: Phenylalanine metabolism - Microbacterium aurantiacum
KEGG pathway mcw00360
Class: Metabolism > Amino acid metabolism
